# Photosynthesis > photophosphorylation > photosystem I > PS-I complex > component PsaF

Organism: Oryza sativa Japonica Group
Source: MapMan bin assignment (MapMan store resource 541)

Genes assigned to this bin (1):
- LOC4334300 (photosystem I reaction center subunit III, chloroplastic)

Identifier: 1.1.4.2.6
Parent bin: Photosynthesis > photophosphorylation > photosystem I > PS-I complex
